Organism: Phyllobacterium pellucidum. Proteins placed by automatic annotation (unreviewed entries).

Member: apolipoprotein N-acyltransferase (EC 2.3.1.269). Genes: lnt (HQ945_06230, A0A849VKX4)
  N-terminal S-1,2-diacyl-sn-glyceryl-L-cysteinyl-[lipoprotein] + a glycerophospholipid = N-acyl-S-1,2-diacyl-sn-glyceryl-L-cysteinyl-[lipoprotein] + a 2-acyl-sn-glycero-3-phospholipid + H(+) [RHEA:48228]

Pathway: lipoprotein biosynthesis (N-acyl transfer) (protein modification) in Phyllobacterium pellucidum.
